A KEGG organism pathway
Organism: Brucella suis 1330 (Prokaryotes > Bacteria > Alphaproteobacteria > Brucella)
Genes are placed on KEGG's reference pathway by orthology. The organism may not use every step.

Reaction sequence 1:
(1) L-Aspartate => 4-Phospho-L-aspartate. ATP + L-Aspartate <=> ADP + 4-Phospho-L-aspartate (R00480, EC 2.7.2.4). Catalysed by aspartate kinase: BS1330_I1865.
(2) 4-Phospho-L-aspartate => L-Aspartate 4-semialdehyde. L-Aspartate 4-semialdehyde + Orthophosphate + NADP+ <=> 4-Phospho-L-aspartate + NADPH + H+ (R02291, EC 1.2.1.11). Catalysed by aspartate-semialdehyde dehydrogenase: asd (BS1330_II0880).
(3) L-Aspartate 4-semialdehyde => (2S,4S)-4-Hydroxy-2,3,4,5-tetrahydrodipicolinate. L-Aspartate 4-semialdehyde + Pyruvate <=> (2S,4S)-4-Hydroxy-2,3,4,5-tetrahydrodipicolinate + H2O (R10147, EC 4.3.3.7). Catalysed by 4-hydroxy-tetrahydrodipicolinate synthase: dapA (BS1330_I0642), BS1330_II0403.
(4) (2S,4S)-4-Hydroxy-2,3,4,5-tetrahydrodipicolinate => 2,3,4,5-Tetrahydrodipicolinate. 2,3,4,5-Tetrahydrodipicolinate + NAD+ + H2O <=> (2S,4S)-4-Hydroxy-2,3,4,5-tetrahydrodipicolinate + NADH + H+ (R04198, EC 1.17.1.8). Catalysed by 4-hydroxy-tetrahydrodipicolinate reductase: dapB (BS1330_II1043). Alternatively: 2,3,4,5-Tetrahydrodipicolinate + NADP+ + H2O <=> (2S,4S)-4-Hydroxy-2,3,4,5-tetrahydrodipicolinate + NADPH + H+ (R04199, EC 1.17.1.8). Catalysed by 4-hydroxy-tetrahydrodipicolinate reductase: dapB.
(5) 2,3,4,5-Tetrahydrodipicolinate => N-Succinyl-2-L-amino-6-oxoheptanedioate. Succinyl-CoA + 2,3,4,5-Tetrahydrodipicolinate + H2O <=> CoA + N-Succinyl-2-L-amino-6-oxoheptanedioate (R04365, EC 2.3.1.117). Catalysed by 2,3,4,5-tetrahydropyridine-2,6-dicarboxylate N-succinyltransferase: dapD (BS1330_II1020).
(6) N-Succinyl-2-L-amino-6-oxoheptanedioate <=> N-Succinyl-LL-2,6-diaminoheptanedioate. N-Succinyl-LL-2,6-diaminoheptanedioate + 2-Oxoglutarate <=> N-Succinyl-2-L-amino-6-oxoheptanedioate + L-Glutamate (R04475, EC 2.6.1.17). Catalysed by acetylornithine/N-succinyldiaminopimelate aminotransferase: argD (BS1330_I0302).
(7) N-Succinyl-LL-2,6-diaminoheptanedioate => LL-2,6-Diaminoheptanedioate. N-Succinyl-LL-2,6-diaminoheptanedioate + H2O <=> Succinate + LL-2,6-Diaminoheptanedioate (R02734, EC 3.5.1.18). Catalysed by succinyl-diaminopimelate desuccinylase: dapE (BS1330_II1023).
(8) LL-2,6-Diaminoheptanedioate <=> meso-2,6-Diaminoheptanedioate (R02735, EC 5.1.1.7). Catalysed by diaminopimelate epimerase: dapF (BS1330_I1926).
(9) meso-2,6-Diaminoheptanedioate => L-Lysine. meso-2,6-Diaminoheptanedioate <=> L-Lysine + CO2 (R00451, EC 4.1.1.20). Catalysed by diaminopimelate decarboxylase: lysA (BS1330_I1977).

Further reactions:
meso-2,6-Diaminoheptanedioate => UDP-N-acetylmuramoyl-L-alanyl-gamma-D-glutamyl-meso-2,6-diaminopimelate. ATP + UDP-N-acetylmuramoyl-L-alanyl-D-glutamate + meso-2,6-Diaminoheptanedioate <=> ADP + Orthophosphate + UDP-N-acetylmuramoyl-L-alanyl-gamma-D-glutamyl-meso-2,6-diaminopimelate (R02788, EC 6.3.2.13). Catalysed by UDP-N-acetylmuramoyl-L-alanyl-D-glutamate--2,6-diaminopimelate ligase: murE (BS1330_I1430).
UDP-N-acetylmuramoyl-L-alanyl-gamma-D-glutamyl-meso-2,6-diaminopimelate => UDP-N-acetylmuramoyl-L-alanyl-D-glutamyl-6-carboxy-L-lysyl-D-alanyl-D-alanine. ATP + UDP-N-acetylmuramoyl-L-alanyl-gamma-D-glutamyl-meso-2,6-diaminopimelate + D-Alanyl-D-alanine <=> ADP + Orthophosphate + UDP-N-acetylmuramoyl-L-alanyl-D-glutamyl-6-carboxy-L-lysyl-D-alanyl-D-alanine (R04617, EC 6.3.2.10). Catalysed by UDP-N-acetylmuramoyl-tripeptide--D-alanyl-D-alanine ligase: murF (BS1330_I1429).
L-Homoserine <=> L-Aspartate 4-semialdehyde. L-Homoserine + NAD+ <=> L-Aspartate 4-semialdehyde + NADH + H+ (R01773, EC 1.1.1.3). Catalysed by homoserine dehydrogenase: hom (BS1330_I1270).
L-Homoserine <=> L-Aspartate 4-semialdehyde. L-Homoserine + NADP+ <=> L-Aspartate 4-semialdehyde + NADPH + H+ (R01775, EC 1.1.1.3). Catalysed by homoserine dehydrogenase: hom.

Compounds on the reference map, across all species:
Acetyl-CoA; 2-Oxoglutarate; L-Lysine; L-Aspartate; L-Homoserine; 2-Oxoadipate; L-Aspartate 4-semialdehyde; N6-(L-1,3-Dicarboxypropyl)-L-lysine; LL-2,6-Diaminoheptanedioate; meso-2,6-Diaminoheptanedioate; L-2-Aminoadipate; (R)-2-Hydroxybutane-1,2,4-tricarboxylate; 4-Phospho-L-aspartate; L-2-Amino-6-oxoheptanedioate; 2,3,4,5-Tetrahydrodipicolinate; (Z)-But-1-ene-1,2,4-tricarboxylate; L-2-Aminoadipate 6-semialdehyde; N6-Acetyl-LL-2,6-diaminoheptanedioate; N-Succinyl-LL-2,6-diaminoheptanedioate; N-Succinyl-2-L-amino-6-oxoheptanedioate; UDP-N-acetylmuramoyl-L-alanyl-gamma-D-glutamyl-meso-2,6-diaminopimelate; UDP-N-acetylmuramoyl-L-alanyl-D-glutamyl-6-carboxy-L-lysyl-D-alanyl-D-alanine; alpha-Aminoadipoyl-S-acyl enzyme; N-Acetyl-L-2-amino-6-oxopimelate; L-2-Aminoadipate adenylate; Homoisocitrate; L-Pyrrolysine; LysW-gamma-L-alpha-aminoadipate; LysW-gamma-L-alpha-aminoadipyl 6-phosphate; LysW-gamma-L-alpha-aminoadipate 6-semialdehyde; LysW-gamma-L-lysine; (2S,4S)-4-Hydroxy-2,3,4,5-tetrahydrodipicolinate; (2R,3R)-3-Methylornithine; (2R,3R)-3-Methylornithinyl-N6-lysine; (2R,3R)-3-Methylglutamyl-5-semialdehyde-N6-lysine

Name of this pathway: Lysine biosynthesis - Brucella suis 1330
KEGG pathway bsi00300
Class: Metabolism > Amino acid metabolism

Modules complete in this genome:
Lysine biosynthesis, succinyl-DAP pathway, aspartate => lysine (M00016)

Related pathways:
Glycolysis / Gluconeogenesis; Citrate cycle (TCA cycle); Alanine, aspartate and glutamate metabolism; Glycine, serine and threonine metabolism; Lysine degradation; Peptidoglycan biosynthesis; Pyruvate metabolism
